Organism: Helianthus annuus
Source: MapMan bin assignment (PLAZA 5.0)

Genes assigned to this bin (1):
- HanXRQChr08g0221681

MapMan bin: Coenzyme metabolism > iron-sulfur cluster assembly machinery > plastidial SUF system > assembly phase > SUF-BCD scaffold complex > component SUF-C
Identifier: 7.11.1.1.1.2
Parent bin: Coenzyme metabolism > iron-sulfur cluster assembly machinery > plastidial SUF system > assembly phase > SUF-BCD scaffold complex
